Myo-inositol biosynthesis in Trifolium medium

Class: Polyol metabolism. Proteins placed by automatic annotation (unreviewed entries).

Other members. Genes: A0A392QP24, A0A392RLG2, A0A392TRE9
